Coenzyme metabolism > NAD/NADP biosynthesis > NAD homeostasis
Miscanthus sinensis, MapMan bin assignment (PLAZA 5.0)

Identifier: 7.9.6
Parent bin: Coenzyme metabolism > NAD/NADP biosynthesis
Child terms with annotated genes: Coenzyme metabolism > NAD/NADP biosynthesis > NAD homeostasis > nicotinate N-methyltransferase (1)

Coenzyme metabolism > NAD/NADP biosynthesis > NAD homeostasis > nicotinate N-methyltransferase (1):
MisinT532400
